(R)-mevalonate biosynthesis in Jaculus jaculus

Class: Metabolic intermediate biosynthesis. Proteins placed by automatic annotation (unreviewed entries).

Sub-pathway: (R)-mevalonate from acetyl-CoA
Step 2 of 3: hydroxymethylglutaryl-CoA synthase (EC 2.3.3.10). Genes: ENSJJAG00000009627.1 (A0A8C5K4R5), Hmgcs1 (A0A8C5KAY0)
  acetoacetyl-CoA + acetyl-CoA + H2O = (3S)-3-hydroxy-3-methylglutaryl-CoA + CoA + H(+) [RHEA:10188]
Step 3 of 3: hydroxymethylglutaryl-CoA reductase (NADPH) (EC 1.1.1.34). Genes: Hmgcr (A0A8C5K656)
  (R)-mevalonate + 2 NADP(+) + CoA = (3S)-3-hydroxy-3-methylglutaryl-CoA + 2 NADPH + 2 H(+) [RHEA:15989]
